hydrogen production III

Organism: Synechococcus sp. PCC 11901
Source: CyanoCyc_PCC11901 (gene list; steps from MetaCyc) (computationally predicted pathway/genome database)

Steps:
1. 2 reduced ferredoxin [iron-sulfur] cluster + 2 H+ <=> H2 + 2 oxidized ferredoxin [iron-sulfur] cluster (EC 1.12.7.2; HYDROG-RXN)

Genes (2): FEK30_RS05080, FEK30_RS13065

Identifier: PWY-6759
Pathway class: Hydrogen Production
Expected taxonomic range: Bacteria; Archaea
